Pathway: O-Antigen repeat unit biosynthesis - Fictibacillus phosphorivorans
KEGG pathway fpn00542
Organism: Fictibacillus phosphorivorans (Prokaryotes > Bacteria > Bacilli > Fictibacillus)
Projected from a reference pathway through KEGG orthologs, so not all of it need apply to this organism.
Class: Metabolism > Glycan biosynthesis and metabolism

Genes:
* ABE65_018135: undecaprenyl-phosphate alpha-N-acetylglucosaminyl 1-phosphate transferase [K02851; EC 2.7.8.33, 2.7.8.35]
